A KEGG organism pathway
Organism: Candidatus Nanohalovita haloferacivicina (Prokaryotes > Archaea > Nanohalarchaeota > Nanohalovita)
Derived from the reference map by orthology, which does not show that the pathway is active here.
Only part of this genome's gene assignments is listed here.

## Reactions
L-Tyrosine <=> 3-(4-Hydroxyphenyl)pyruvate. L-Tyrosine + 2-Oxoglutarate <=> 3-(4-Hydroxyphenyl)pyruvate + L-Glutamate (R00734, EC 2.6.1.1). Catalysed by aspartate aminotransferase: aspB (HBNXNv_0068).

The pathway described above: Tyrosine metabolism - Candidatus Nanohalovita haloferacivicina
KEGG pathway nhf00350
Class: Metabolism > Amino acid metabolism
